Organism: Drosophila melanogaster. Proteins placed by automatic annotation (unreviewed entries).

Member: purine-nucleoside phosphorylase (EC 2.4.2.1). Genes: CG16760 (CG16758, Q7KV94)
  guanosine + phosphate = alpha-D-ribose 1-phosphate + guanine [RHEA:13233]
  inosine + phosphate = alpha-D-ribose 1-phosphate + hypoxanthine [RHEA:27646]
  2'-deoxyguanosine + phosphate = 2-deoxy-alpha-D-ribose 1-phosphate + guanine [RHEA:27738]
  2'-deoxyinosine + phosphate = 2-deoxy-alpha-D-ribose 1-phosphate + hypoxanthine [RHEA:27750]
Member: purine-nucleoside phosphorylase (EC 2.4.2.1). Genes: CG16760 (CG16758, M9PE19), CG16758 (Q95TC1), Dmel\CG18128 (CG18128, Q9W1K6)
  guanosine + phosphate = alpha-D-ribose 1-phosphate + guanine [RHEA:13233]
  inosine + phosphate = alpha-D-ribose 1-phosphate + hypoxanthine [RHEA:27646]
  2'-deoxyinosine + phosphate = 2-deoxy-alpha-D-ribose 1-phosphate + hypoxanthine [RHEA:27750]
  2'-deoxyguanosine + phosphate = 2-deoxy-alpha-D-ribose 1-phosphate + guanine [RHEA:27738]
Member: purine-nucleoside phosphorylase (EC 2.4.2.1). Genes: CG16758-RE (E4NKM8), Dmel\CG16758 (CG16758, M9ND26), CG18128 (Q6NPB5)
  inosine + phosphate = alpha-D-ribose 1-phosphate + hypoxanthine [RHEA:27646]
  guanosine + phosphate = alpha-D-ribose 1-phosphate + guanine [RHEA:13233]
  2'-deoxyguanosine + phosphate = 2-deoxy-alpha-D-ribose 1-phosphate + guanine [RHEA:27738]
  2'-deoxyinosine + phosphate = 2-deoxy-alpha-D-ribose 1-phosphate + hypoxanthine [RHEA:27750]
Member: purine-nucleoside phosphorylase (EC 2.4.2.1). Genes: c62E-15 (CG16758, Q9W004)
  inosine + phosphate = alpha-D-ribose 1-phosphate + hypoxanthine [RHEA:27646]
  guanosine + phosphate = alpha-D-ribose 1-phosphate + guanine [RHEA:13233]
  2'-deoxyinosine + phosphate = 2-deoxy-alpha-D-ribose 1-phosphate + hypoxanthine [RHEA:27750]
  2'-deoxyguanosine + phosphate = 2-deoxy-alpha-D-ribose 1-phosphate + guanine [RHEA:27738]
Other members. Genes: B5RJB6, CG16758-RF (E4NKI9), CG16758 (Q6NL40)

Pathway: purine nucleoside salvage (purine metabolism) in Drosophila melanogaster.
